UDP-N-acetyl-alpha-D-glucosamine biosynthesis in Monoglobus pectinilyticus

Class: Nucleotide-sugar biosynthesis. Proteins placed by automatic annotation (unreviewed entries).

Sub-pathway: UDP-N-acetyl-alpha-D-glucosamine from N-acetyl-alpha-D-glucosamine 1-phosphate
Step 1 of 1: UDP-N-acetylglucosamine diphosphorylase (EC 2.7.7.23); glucosamine-1-phosphate N-acetyltransferase (EC 2.3.1.157). Genes: glmU (B9O19_00928, A0A2K9P1F8)
  N-acetyl-alpha-D-glucosamine 1-phosphate + UTP + H(+) = UDP-N-acetyl-alpha-D-glucosamine + diphosphate [RHEA:13509]
  alpha-D-glucosamine 1-phosphate + acetyl-CoA = N-acetyl-alpha-D-glucosamine 1-phosphate + CoA + H(+) [RHEA:13725]
